One subsystem of AGORA2 Clostridium clariflavum DSM 19732, a genome-scale metabolic model of Clostridium clariflavum DSM 19732, version 2.01: 10 reactions and 8 genes.

1. 3,4-Dihydroxy-2-butanone-4-phosphate synthase, EC 4.1.99.12
   D-ribulose 5-phosphate(2-) → 3,4-dihydroxy-2-butanone 4-phosphate + Formate + H+  (cytosol)
   Genes: 720554.3.1186_7.peg

2. GTP cyclohydrolase II, EC 3.5.4.25
   GTP + 3 H2O → 2,5-Diamino-6-hydroxy-4-(5-phosphoribosylamino)-pyrimidine + Formate + 2 H+ + Diphosphate  (cytosol)
   Genes: 720554.3.1186_7.peg

3. diaminohydroxyphosphoribosylaminopyrimidine deaminase, EC 3.5.4.26
   2,5-Diamino-6-hydroxy-4-(5-phosphoribosylamino)-pyrimidine + H2O + H+ → 5-Amino-6-(5-phosphoribosylamino)uracil + Ammonium  (cytosol)
   Genes: g.27460.CDS.1938 and g.27460.CDS.1938

4. 5-amino-6-(5-phosphoribosylamino)uracil reductase, EC 1.1.1.193
   5-Amino-6-(5-phosphoribosylamino)uracil + H+ + NADPH → 5-Amino-6-(5-phosphoribitylamino)uracil + NADP+  (cytosol)
   Genes: 720554.3.1184_2_5.peg

5. GTP cyclohydrolase II (25drapp), EC 3.5.4.25
   GTP + 3 H2O → 2,5-Diamino-6-(ribosylamino)-4-(3H)-pyrimidinone 5-phosphate + Formate + 2 H+ + Diphosphate  (cytosol)
   Genes: 720554.3.peg.1186

6. diaminohydroxyphosphoribosylaminopryrimidine deaminase (25drapp), EC 3.5.4.26
   2,5-Diamino-6-(ribosylamino)-4-(3H)-pyrimidinone 5-phosphate + H2O + H+ → 5-Amino-6-(5-phosphoribosylamino)uracil + Ammonium  (cytosol)
   Genes: 720554.3.1184_2_5.peg

7. GTP diphosphokinase, EC 2.7.6.5
   ATP + GTP → AMP + Guanosine 3-diphosphate 5-triphosphate + H+  (cytosol)
   Genes: g.27460.CDS.2319 or g.27460.CDS.731

8. riboflavin synthase, EC 2.5.1.9
   2 6,7-Dimethyl-8-(1-D-ribityl)lumazine → 4-(1-D-Ribitylamino)-5-aminouracil + Riboflavin  (cytosol)
   Genes: 720554.3.1185_12.peg

9. Riboflavin Kinase, EC 2.7.1.26
   ATP + Riboflavin → ADP + FMN + H+  (cytosol)
   Genes: 720554.3.2574_17_19.peg

10. FMN Adenylyltransferase, EC 2.7.7.2
   ATP + FMN + H+ → FAD + Diphosphate  (cytosol)
   Genes: 720554.3.2574_17_19.peg

Genes: 720554.3.1184_2_5.peg, 720554.3.1186_7.peg, g.27460.CDS.1938, 720554.3.2574_17_19.peg, 720554.3.peg.1186, g.27460.CDS.2319, g.27460.CDS.731, 720554.3.1185_12.peg

Subsystem: Vitamin B2 metabolism